A KEGG organism pathway
Organism: Tenacibaculum singaporense (Prokaryotes > Bacteria > Bacteroidota > Tenacibaculum)
The steps and any description are KEGG's general ones. This genome's genes are matched to them by orthology.

Reactions
- Phenylacetyl-CoA => 2-(1,2-Epoxy-1,2-dihydrophenyl)acetyl-CoA. Phenylacetyl-CoA + Oxygen + NADPH + H+ <=> 2-(1,2-Epoxy-1,2-dihydrophenyl)acetyl-CoA + H2O + NADP+ (R09838, EC 1.14.13.149). Catalysed by ring-1,2-phenylacetyl-CoA epoxidase subunit PaaE: D6T69_03310.
- (3S)-3-Hydroxyadipyl-CoA => 3-Oxoadipyl-CoA. (3S)-3-Hydroxyadipyl-CoA + NAD+ <=> 3-Oxoadipyl-CoA + NADH + H+ (R06941, EC 1.1.1.157). Catalysed by 3-hydroxybutyryl-CoA dehydrogenase: D6T69_07895.
- Phenylpyruvate <=> L-Phenylalanine. L-Phenylalanine + 2-Oxoglutarate <=> Phenylpyruvate + L-Glutamate (R00694, EC 2.6.1.1, 2.6.1.9). Catalysed by aspartate aminotransferase: D6T69_04025, D6T69_08165; histidinol-phosphate aminotransferase: hisC (D6T69_10130).
- D-Phenylalanine => Phenylpyruvate. D-Phenylalanine + H2O + Quinone <=> Phenylpyruvate + Ammonia + Hydroquinone (R01374, EC 1.4.5.1). Catalysed by D-amino-acid dehydrogenase: D6T69_15865.
- Phenylpyruvate => 2-Hydroxyphenylacetate. Phenylpyruvate + Oxygen <=> 2-Hydroxyphenylacetate + CO2 (R01372, EC 1.13.11.27). Catalysed by 4-hydroxyphenylpyruvate dioxygenase: hppD (D6T69_01800).
- 2-Phenylacetamide => Phenylacetic acid. 2-Phenylacetamide + H2O <=> Phenylacetic acid + Ammonia (R02540, EC 3.5.1.4). Catalysed by amidase: D6T69_13045.
- L-Phenylalanine => 2-Phenylacetamide. L-Phenylalanine + Oxygen <=> 2-Phenylacetamide + CO2 (R00698, EC 1.11.1.21). Catalysed by catalase-peroxidase: katG (D6T69_06140).
- L-Phenylalanine => L-Tyrosine. Tetrahydrobiopterin + L-Phenylalanine + Oxygen <=> Dihydrobiopterin + L-Tyrosine + H2O (R01795, EC 1.14.16.1). Catalysed by phenylalanine-4-hydroxylase: D6T69_00345.

Name of this pathway: Phenylalanine metabolism - Tenacibaculum singaporense
KEGG pathway tsig00360
Class: Metabolism > Amino acid metabolism
